Glycolysis in Alteribacter lacisalsi

Class: Carbohydrate degradation. Proteins placed by automatic annotation (unreviewed entries).

Sub-pathway: D-glyceraldehyde 3-phosphate and glycerone phosphate from D-glucose
Step 2 of 4: glucose-6-phosphate isomerase (EC 5.3.1.9). Genes: pgi (CR205_00160, A0A2W0HJT4)
  alpha-D-glucose 6-phosphate = beta-D-fructose 6-phosphate [RHEA:11816]
Step 3 of 4: 6-phosphofructokinase (EC 2.7.1.11). Genes: pfkA (CR205_01075, A0A2W0H911), pfkA (CR205_10650, A0A2W0HN44)
  beta-D-fructose 6-phosphate + ATP = beta-D-fructose 1,6-bisphosphate + ADP + H(+) [RHEA:16109]

Sub-pathway: D-glyceraldehyde 3-phosphate from glycerone phosphate
Step 1 of 1: triose-phosphate isomerase (EC 5.3.1.1). Genes: tpiA (CR205_12300, A0A2W0H8D4), tpiA (CR205_15515, A0A2W0HEQ6)
  D-glyceraldehyde 3-phosphate = dihydroxyacetone phosphate [RHEA:18585]

Sub-pathway: pyruvate from D-glyceraldehyde 3-phosphate
Step 2 of 5: phosphoglycerate kinase (EC 2.7.2.3). Genes: pgk (CR205_15520, A0A2W0H5A0)
  (2R)-3-phosphoglycerate + ATP = (2R)-3-phospho-glyceroyl phosphate + ADP [RHEA:14801]
Step 3 of 5: phosphoglycerate mutase (2,3-diphosphoglycerate-dependent) (EC 5.4.2.11); phosphoglycerate mutase (2,3-diphosphoglycerate-independent) (EC 5.4.2.12). Genes: gpmI (CR205_15510, A0A2W0H1Y0)
  (2R)-2-phosphoglycerate = (2R)-3-phosphoglycerate [RHEA:15901]
Step 4 of 5: phosphopyruvate hydratase (EC 4.2.1.11). Genes: eno (CR205_15505, A0A2W0H1X3)
  (2R)-2-phosphoglycerate = phosphoenolpyruvate + H2O [RHEA:10164]
Step 5 of 5: pyruvate kinase (EC 2.7.1.40). Genes: pyk (CR205_01080, A0A2W0H7V5)
  pyruvate + ATP = phosphoenolpyruvate + ADP + H(+) [RHEA:18157]
